One subsystem of Gut microbiome atlas model msp_1312, a genome-scale metabolic model of unclassified Oscillibacter (metagenomic species pangenome msp_1312): 11 reactions.
The model file names no subsystems; reactions are grouped by the subsystem or pathway that their identifiers have in BiGG, VMH, KEGG or MetaCyc, so a group may be only a fragment of its pathway.

- H2O + L-Arginine -> NH3 + Citrulline in the cytosol. L-Arginine iminohydrolase (EC 3.5.3.6), no gene assigned.
- L-Arginine + H+ -> CO2 + Agmatine in the cytosol. L-Arginine carboxy-lyase (EC 4.1.1.19), no gene assigned.
- H2O + Agmatine -> Urea + Putrescine in the cytosol. Agmatine amidinohydrolase (EC 3.5.3.11), no gene assigned.
- 2-Oxoglutarate + Putrescine <-> L-Glutamate + 4-Aminobutanal in the cytosol. putrescine:2-oxoglutarate aminotransferase (EC 2.6.1.29, 2.6.1.82), no gene assigned.
- H2O + NAD + 4-Aminobutanal -> NADH + 2 H+ + GABA in the cytosol. 4-aminobutanal:NAD+ 1-oxidoreductase (EC 1.2.1.19, 1.2.1.3), no gene assigned.
- H2O + Agmatine -> NH3 + N-Carbamoylputrescine in the cytosol. Agmatine iminohydrolase (EC 3.5.3.12), no gene assigned.
- H2O + 2 H+ + N-Carbamoylputrescine -> CO2 + NH3 + Putrescine in the cytosol. N-Carbamoylputrescine amidohydrolase (EC 3.5.1.53), no gene assigned.
- Ornithine + Carbamoylphosphate -> Phosphate + 2 H+ + Citrulline in the cytosol. Carbamoyl-phosphate:L-ornithine carbamoyltransferase (EC 2.1.3.3), no gene assigned.
- H2O + H+ + Creatinine -> NH3 + N-Methylhydantoin in the cytosol. Creatinine iminohydrolase (EC 3.5.4.21), no gene assigned.
- H2O + 4-Guanidinobutanamide -> NH3 + 4-Guanidinobutanoate in the cytosol. 4-Guanidinobutanamide amidohydrolase (EC 3.5.1.4), no gene assigned.
- Carbamoylphosphate + N-Acetylornithine -> Phosphate + 2 H+ + N-Acetyl-L-citrulline in the cytosol. carbamoyl-phosphate:N2-acetyl-L-ornithine carbamoyltransferase (EC 2.1.3.9), no gene assigned.

Subsystem: Arginine and proline metabolism